# Protein homeostasis > protein repair > protein-L-isoaspartate methyltransferase

Organism: Zoysia japonica ssp. nagirizaki
Source: MapMan bin assignment (PLAZA 5.0)

Genes assigned to this bin (2):
- Zjn_sc00006.1.g00530.1.sm.mkhc
- Zjn_sc00078.1.g03100.1.sm.mkhc

Identifier: 19.5.1
Parent bin: Protein homeostasis > protein repair
